Organism: Microvirga mediterraneensis. Proteins placed by automatic annotation (unreviewed entries).

Member: L-rhamnose mutarotase (EC 5.1.3.32). Genes: rhaM (H0S73_09805, A0A838BMW3)
  alpha-L-rhamnose = beta-L-rhamnose [RHEA:25584]

Pathway: L-rhamnose metabolism (carbohydrate metabolism) in Microvirga mediterraneensis.
